Organism: Pseudomonas tructae. Proteins placed by automatic annotation (unreviewed entries).

Sub-pathway: CMP-3-deoxy-D-manno-octulosonate from 3-deoxy-D-manno-octulosonate and CTP
Step 1 of 1: 3-deoxy-manno-octulosonate cytidylyltransferase (EC 2.7.7.38). Genes: kdsB (EXN22_19855, A0A411MM09)
  3-deoxy-alpha-D-manno-oct-2-ulosonate + CTP = CMP-3-deoxy-beta-D-manno-octulosonate + diphosphate [RHEA:23448]

Pathway: CMP-3-deoxy-D-manno-octulosonate biosynthesis (nucleotide-sugar biosynthesis) in Pseudomonas tructae.
